# Nucleotide metabolism > pyrimidines > salvage pathway > uracil phosphoribosyltransferase (UPP)

Organism: Arabidopsis thaliana
Source: MapMan bin assignment (MapMan store resource 532)

Genes assigned to this bin (1):
- UPP (uracil phosphoribosyltransferase)

Identifier: 6.2.2.2
Parent bin: Nucleotide metabolism > pyrimidines > salvage pathway
